Pathway: Nucleotide excision repair - Sphaerotilus sulfidivorans
KEGG pathway snn03420
Organism: Sphaerotilus sulfidivorans (Prokaryotes > Bacteria > Betaproteobacteria > Sphaerotilus)
The steps and any description are KEGG's general ones. This genome's genes are matched to them by orthology.
Class: Genetic Information Processing > Replication and repair

[Genes]
* mfd (EWH46_09405): transcription-repair coupling factor [K03723; EC 5.6.2.4]
* uvrA (EWH46_00970): excinuclease ABC subunit UvrA [K03701]
* uvrA (EWH46_01240): excinuclease ABC subunit A [K03701]
* uvrB (EWH46_13440): excinuclease ABC subunit UvrB [K03702]
* uvrC (EWH46_06305): excinuclease ABC subunit UvrC [K03703]
* EWH46_19065: ATP-dependent helicase [K03657; EC 5.6.2.4]
* EWH46_11245: DNA helicase II [K03657; EC 5.6.2.4]
* polA (EWH46_03255): DNA polymerase I [K02335; EC 2.7.7.7]
* ligA (EWH46_10175): NAD-dependent DNA ligase LigA [K01972; EC 6.5.1.2]
* EWH46_15625: ATP-dependent DNA helicase [K10844; EC 5.6.2.3]
